Organism: Vibrio galatheae. Proteins placed by automatic annotation (unreviewed entries).

Member: 3-hydroxyisobutyrate dehydrogenase (EC 1.1.1.31). Genes: TW81_03940 (A0A0F4NNF6)
  3-hydroxy-2-methylpropanoate + NAD(+) = 2-methyl-3-oxopropanoate + NADH + H(+) [RHEA:17681]

Pathway: L-valine degradation (amino-acid degradation) in Vibrio galatheae.
